Reactions with no subsystem in Pan troglodytes
Subsystem of Path2Models BMID000000141799, a genome-scale metabolic model of Pan troglodytes. It holds 21 reactions and 38 genes.

- H(+) + UDP + ADP <-> UTP (3-) + AMP in the intracellular. Uridine triphosphate:AMP phosphotransferase (EC 2.7.4.10), encoded by AK3.
- CoA + ATP + 3-hydroxypropanoate <-> 3-hydroxypropanoyl-CoA(4-) + ADP + phosphate in the intracellular. R03157 (EC 3.1.2.4, 6.2.1.-), encoded by HIBCH.
- H(+) + 3-methyl-2-oxobutanoate + Enzyme N6-(lipoyl)lysine <-> CO(2) + [Dihydrolipoyllysine-residue (2-methylpropanoyl)transferase] S-(2-methylpropanoyl)dihydrolipoyllysine in the intracellular. 3-methyl-2-oxobutanoate:[dihydrolipoyllysine-residue (2-methylpropanoyl)transferase] lipoyllysine 2-oxidoreductase (decarboxylating, acceptor-2-methylpropanoylating) (EC 1.2.4.4), encoded by BCKDHB or BCKDHA.
- H(+) + (S)-3-methyl-2-oxovalerate + Enzyme N6-(lipoyl)lysine <-> CO(2) + [Dihydrolipoyllysine-residue (2-methylpropanoyl)transferase] S-(2-methylbutanoyl)dihydrolipoyllysine in the intracellular. (S)-3-Methyl-2-oxopentanoate:[dihydrolipoyllysine-residue (2-methylpropanoyl)transferase] lipoyllysine 2-oxidoreductase (decarboxylating, acceptor-2-methylpropanoylating) (EC 1.2.4.4), encoded by BCKDHB or BCKDHA.
- H(+) + 4-methyl-2-oxopentanoate + Enzyme N6-(lipoyl)lysine <-> CO(2) + [Dihydrolipoyllysine-residue (2-methylpropanoyl)transferase] S-(3-methylbutanoyl)dihydrolipoyllysine in the intracellular. 4-methyl-2-oxopentanoate:[dihydrolipoyllysine-residue (2-methylpropanoyl)transferase] lipoyllysine 2-oxidoreductase (decarboxylating, acceptor-2-methylpropanoylating) (EC 1.2.4.4), encoded by BCKDHB or BCKDHA.
- CoA + pyruvate + NAD(+) <-> NADH(2-) + CO(2) + acetyl-CoA(4-) in the intracellular. pyruvate:NAD+ 2-oxidoreductase (CoA-acetylating) (EC 1.2.1.-, 1.2.1.51, 1.2.4.1, 1.8.1.4, 2.3.1.12), encoded by PDHX or DLD or PDHA1 or DLAT or PDHB or PDHA2.
- acetyl-CoA(4-) + Carboxybiotin-carboxyl-carrier protein <-> malonyl-CoA(5-) + Holo-[carboxylase] in the intracellular. Acetyl-CoA:carbon-dioxide ligase (ADP-forming) (EC 6.4.1.2), encoded by ACACB or ACACA.
- ATP + bicarbonate + Holo-[carboxylase] <-> Carboxybiotin-carboxyl-carrier protein + ADP + phosphate in the intracellular. biotin-carboxyl-carrier-protein:carbon-dioxide ligase (ADP-forming) (EC 6.3.4.14), encoded by ACACB or ACACA.
- CoA + 2-oxoglutarate + NAD(+) <-> NADH(2-) + CO(2) + succinyl-CoA(5-) in the intracellular. 2-Oxoglutarate dehydrogenase complex (EC 1.2.1.52, 1.2.4.2, 1.8.1.4, 2.3.1.61), encoded by OGDHL or DLST or DLD or OGDH.
- 2 H(+) + 2-oxoglutarate + Enzyme N6-(lipoyl)lysine <-> CO(2) + [Dihydrolipoyllysine-residue succinyltransferase] S-succinyldihydrolipoyllysine in the intracellular. 2-oxoglutarate:[dihydrolipoyllysine-residue succinyltransferase]-lipoyllysine 2-oxidoreductase (decarboxylating, acceptor-succinylating) (EC 1.2.4.2), encoded by OGDHL or DLST or DLD or OGDH.
- H(+) + NADH(2-) + methylglyoxal <-> lactaldehyde + NAD(+) in the intracellular. Lactaldehyde:NAD+ 1-oxidoreductase (EC 1.1.1.21), encoded by AKR1B10 or AKR1B1.
- H(+) + lactaldehyde + NADPH <-> propane-1,2-diol + NADP(+) in the intracellular. Propane-1,2-diol:NAD+ 1-oxidoreductase (EC 1.1.1.21), encoded by AKR1B10 or AKR1B1.
- H(+) + 2 Farnesyl diphosphate + NADPH <-> 2 diphosphate(3-) + squalene + NADP(+) in the intracellular. squalene synthase (EC 2.5.1.21), encoded by FDFT1.
- H2O + prop-2-ynal + NAD(+) <-> 2 H(+) + NADH(2-) + propynoate in the intracellular. 2-Propyn-1-al:NAD+ oxidoreductase (EC 1.2.1.3), encoded by ACAD10 or ALDH3A2 or ALDH9A1 or ALDH7A1 or ALDH1B1.
- isocitrate(3-) <-> citrate in the intracellular. citrate hydroxymutase (EC 4.2.1.3), encoded by ACO1.
- 2 H2O + formaldehyde <-> methanol + hydrogen peroxide in the intracellular. methanol:hydrogen-peroxide oxidoreductase (EC 1.11.1.21, 1.11.1.6, 1.11.1.7), encoded by CAT or PRDX6 or PRDX6.
- AH2 + fumarate(2-) <-> succinate(2-) + an oxidized electron acceptor in the intracellular. succinate:acceptor oxidoreductase (EC 1.3.99.1), encoded by SDHA or SDHD or SDHB or SDHC or LOC107970891.
- glycine + L-tyrosine zwitterion + L-aspartate(1-) + L-lysinium(1+) + L-threonine zwitterion + L-isoleucine zwitterion + L-leucine zwitterion + L-valine zwitterion + L-argininium(1+) + L-asparagine zwitterion + glutamate(1-) + L-glutamine zwitterion + L-proline + L-histidine zwitterion + L-alanine zwitterion + L-serine + L-cysteine zwitterion + L-methionine zwitterion + L-phenylalanine + L-tryptophan zwitterion + AMP + GMP(3-) + CMP + UMP(2-) + dAMP + dGMP(2-) + dCMP(2-) + dTMP + glycogen + ATP -> ADP + phosphate + biomass in the biomass. BIOMASS_REACTION, no gene assigned.
- 3'-phosphoadenosine-5'-phosphosulfate + Chondroitin <-> Chondroitin 4-sulfate + adenosine 3',5'-bisphosphate in the intracellular. 3'-Phosphoadenylylsulfate:chondroitin 4'-sulfotransferase (EC 2.8.2.5), encoded by CHST11 or CHST13 or CHST12.
- H(+) + adenosine 3',5'-bisphosphate + alkyl sulfate <-> 3'-phosphoadenosine-5'-phosphosulfate + a primary alcohol in the intracellular. 3'-phosphoadenylyl-sulfate:alcohol sulfotransferase (EC 2.8.2.2), encoded by SULT2B1.
- phenol + 3'-phosphoadenosine-5'-phosphosulfate <-> aryl sulfate + adenosine 3',5'-bisphosphate in the intracellular. 3'-Phosphoadenylylsulfate:phenol sulfotransferase (EC 2.8.2.1), encoded by SULT1A2 or SULT1A1 or SULT1A3.